Organism: Alkalibacterium pelagium. Proteins placed by automatic annotation (unreviewed entries).

Sub-pathway: (R)-lactate from methylglyoxal
Step 1 of 2: lactoylglutathione lyase (EC 4.4.1.5). Genes: SAMN04488099_101159 (A0A1H7F255)
  (R)-S-lactoylglutathione = methylglyoxal + glutathione [RHEA:19069]
Step 2 of 2: hydroxyacylglutathione hydrolase (EC 3.1.2.6). Genes: gloB (SAMN04488099_107120, A0A1H7KGR9)
  an S-(2-hydroxyacyl)glutathione + H2O = a 2-hydroxy carboxylate + glutathione + H(+) [RHEA:21864]

Pathway: methylglyoxal degradation (secondary metabolite metabolism) in Alkalibacterium pelagium.
